Starch and sucrose metabolism - Phanerochaete carnosa
KEGG pathway pco00500
Organism: Phanerochaete carnosa (Eukaryotes > Fungi > Basidiomycetes > Agaricomycetes)
Derived from the reference map by orthology, which does not show that the pathway is active here.
Class: Metabolism > Carbohydrate metabolism

## Glycogen degradation, glycogen => glucose-6P (module M00855, complete in this genome)
(1) Starch => D-Glucose 1-phosphate. Starch + Orthophosphate <=> Amylose + D-Glucose 1-phosphate (R02111, EC 2.4.1.1). Catalysed by glycogen phosphorylase: PHACADRAFT_260910; glycogen debranching enzyme: PHACADRAFT_213770.
(2) D-Glucose 1-phosphate <=> D-Glucose 6-phosphate (R08639, EC 5.4.2.2). Catalysed by phosphoglucomutase: PHACADRAFT_178364.

## Glycogen biosynthesis, glucose-1P => glycogen/starch (module M00854, partly present)
(1) D-Glucose 1-phosphate => UDP-glucose. UTP + D-Glucose 1-phosphate <=> Diphosphate + UDP-glucose (R00289, EC 2.7.7.9). Catalysed by UTP--glucose-1-phosphate uridylyltransferase: PHACADRAFT_257425, PHACADRAFT_258540.
(2) UDP-glucose => Amylose. UDP-glucose + Amylose <=> UDP + Amylose (R00292, EC 2.4.1.11). Catalysed by glycogen synthase: PHACADRAFT_187812.
(3) From the substrate of step 1: D-Glucose 1-phosphate => ADP-glucose. Reaction R00948. No gene is listed for this step.
(4) ADP-glucose => Amylose. Reaction R02421. No gene is listed for this step.
(5) Amylose <=> Starch (R02110, EC 2.4.1.18). Catalysed by 1,4-alpha-glucan branching enzyme: PHACADRAFT_249739.

## Further reactions
D-Glucose => D-Glucose 6-phosphate. ATP + D-Glucose <=> ADP + D-Glucose 6-phosphate (R00299, EC 2.7.1.1). Catalysed by hexokinase: PHACADRAFT_250162, PHACADRAFT_255001.
alpha,alpha-Trehalose => D-Glucose. alpha,alpha-Trehalose + H2O <=> 2 D-Glucose (R00010, EC 3.2.1.28). Catalysed by alpha,alpha-trehalase: PHACADRAFT_140518, PHACADRAFT_214333.
D-Glucose 6-phosphate <=> D-Fructose 6-phosphate (R00771, EC 5.3.1.9). Catalysed by glucose-6-phosphate isomerase: PHACADRAFT_172519.
UDP-glucose + D-Glucose 6-phosphate => alpha,alpha'-Trehalose 6-phosphate. UDP-glucose + alpha-D-Glucose 6-phosphate <=> UDP + alpha,alpha'-Trehalose 6-phosphate (R02737, EC 2.4.1.15). Catalysed by trehalose 6-phosphate synthase: PHACADRAFT_252422; trehalose 6-phosphate synthase/phosphatase: PHACADRAFT_251438.
alpha,alpha'-Trehalose 6-phosphate => alpha,alpha-Trehalose. alpha,alpha'-Trehalose 6-phosphate + H2O <=> alpha,alpha-Trehalose + Orthophosphate (R02778, EC 3.1.3.12). Catalysed by trehalose 6-phosphate synthase/phosphatase: PHACADRAFT_251438.
Cellulose => Cellobiose. Cellulose + H2O <=> Cellulose + Cellobiose (R02886, EC 3.2.1.91). Catalysed by cellulose 1,4-beta-cellobiosidase: PHACADRAFT_258037, PHACADRAFT_205265, PHACADRAFT_249300, PHACADRAFT_264426; cellulose 1,4-beta-cellobiosidase: PHACADRAFT_255866.
Cellobiose => D-Glucose. Cellobiose + H2O <=> 2 D-Glucose (R00306, EC 3.2.1.21). Catalysed by beta-glucosidase: PHACADRAFT_142355; beta-glucosidase: PHACADRAFT_257261, PHACADRAFT_248847, PHACADRAFT_266084, PHACADRAFT_80382, PHACADRAFT_76274, PHACADRAFT_249609, PHACADRAFT_205470, PHACADRAFT_256742, PHACADRAFT_249799.
Cellulose => Cellodextrin. Cellulose + H2O <=> Cellulose + Cellodextrin (R11307, EC 3.2.1.4). Catalysed by endoglucanase: PHACADRAFT_194761, PHACADRAFT_114139, PHACADRAFT_251791, PHACADRAFT_247802, PHACADRAFT_253799.
Cellodextrin => Cellobiose + D-Glucose. Cellodextrin + (n-2) H2O <=> (n-2) D-Glucose + Cellobiose (R02887, EC 3.2.1.21). Catalysed by beta-glucosidase: PHACADRAFT_142355; beta-glucosidase: PHACADRAFT_257261, PHACADRAFT_248847, PHACADRAFT_266084, PHACADRAFT_80382, PHACADRAFT_76274, PHACADRAFT_249609, PHACADRAFT_205470, PHACADRAFT_256742, PHACADRAFT_249799.
Cellodextrin <=> Cellobiose (R11308, EC 3.2.1.4, 3.2.1.91). Catalysed by endoglucanase: PHACADRAFT_194761, PHACADRAFT_114139, PHACADRAFT_251791, PHACADRAFT_247802, PHACADRAFT_253799; cellulose 1,4-beta-cellobiosidase: PHACADRAFT_258037, PHACADRAFT_205265, PHACADRAFT_249300, PHACADRAFT_264426; cellulose 1,4-beta-cellobiosidase: PHACADRAFT_255866.
Starch => D-Glucose. Starch + H2O <=> D-Glucose + Starch (R01790, EC 3.2.1.3). Catalysed by glucoamylase: PHACADRAFT_261990.
Starch <=> Dextrin + Maltose (R02112, EC 3.2.1.1). Catalysed by alpha-amylase: PHACADRAFT_256611, PHACADRAFT_261445.
Maltose => D-Glucose. Maltose + H2O <=> 2 D-Glucose (R00028, EC 3.2.1.20). Catalysed by alpha-glucosidase: PHACADRAFT_257164, PHACADRAFT_246104, PHACADRAFT_246124, PHACADRAFT_203521.
Dextrin => D-Glucose. Dextrin + H2O <=> D-Glucose + Dextrin (R01791, EC 3.2.1.10, 3.2.1.3). Catalysed by glucoamylase: PHACADRAFT_261990; oligo-1,6-glucosidase: PHACADRAFT_259133, PHACADRAFT_262212, PHACADRAFT_177066.
Maltodextrin => Maltose. Maltodextrin + H2O <=> Maltose (R11262, EC 3.2.1.1). Catalysed by alpha-amylase: PHACADRAFT_256611, PHACADRAFT_261445.
Sucrose => D-Glucose + D-Fructose. Sucrose + H2O <=> D-Fructose + D-Glucose (R00801, EC 3.2.1.10, 3.2.1.20). Catalysed by oligo-1,6-glucosidase: PHACADRAFT_259133, PHACADRAFT_262212, PHACADRAFT_177066; alpha-glucosidase: PHACADRAFT_257164, PHACADRAFT_246104, PHACADRAFT_246124, PHACADRAFT_203521.
D-Fructose => D-Fructose 6-phosphate. ATP + D-Fructose <=> ADP + D-Fructose 6-phosphate (R00760, EC 2.7.1.1). Catalysed by hexokinase: PHACADRAFT_250162, PHACADRAFT_255001.
Isomaltose => D-Glucose. Isomaltose + H2O <=> alpha-D-Glucose + D-Glucose (R01718, EC 3.2.1.10). Catalysed by oligo-1,6-glucosidase: PHACADRAFT_259133, PHACADRAFT_262212, PHACADRAFT_177066.
UDP-glucose => 1,3-beta-D-Glucan. UDP-glucose + 1,3-beta-D-Glucan <=> UDP + 1,3-beta-D-Glucan (R03118, EC 2.4.1.34). Catalysed by 1,3-beta-glucan synthase: PHACADRAFT_172928, PHACADRAFT_256062.
1,3-beta-D-Glucan => D-Glucose. 1,3-beta-D-Glucan + H2O <=> D-Glucose + 1,3-beta-D-Glucan (R00308, EC 3.2.1.58). Catalysed by glucan 1,3-beta-glucosidase: PHACADRAFT_253876, PHACADRAFT_26878, PHACADRAFT_256101, PHACADRAFT_248300, PHACADRAFT_260114, PHACADRAFT_249148, PHACADRAFT_256104, PHACADRAFT_195521, PHACADRAFT_257662, PHACADRAFT_89569.
beta-D-Glucoside => D-Glucose. beta-D-Glucoside + H2O <=> D-Glucose + ROH (R03527, EC 3.2.1.21). Catalysed by beta-glucosidase: PHACADRAFT_142355; beta-glucosidase: PHACADRAFT_257261, PHACADRAFT_248847, PHACADRAFT_266084, PHACADRAFT_80382, PHACADRAFT_76274, PHACADRAFT_249609, PHACADRAFT_205470, PHACADRAFT_256742, PHACADRAFT_249799.

## Other genes on the map
PHACADRAFT_260771: glycosyltransferase family 20 protein [K22337]

## Modules complete in this genome
Glycogen degradation, glycogen => glucose-6P (M00855)
